# D-Amino acid metabolism - Anopheles coustani
KEGG pathway acos00470
Organism: Anopheles coustani (Eukaryotes > Animals > Insects > Diptera)
Genes are placed on KEGG's reference pathway by orthology. The organism may not use every step.
Only part of this genome's gene assignments is listed here.
Class: Metabolism > Metabolism of other amino acids

Reactions:
  cis-4-Hydroxy-D-proline => 1-Pyrroline-4-hydroxy-2-carboxylate. cis-4-Hydroxy-D-proline + Oxygen <=> 1-Pyrroline-4-hydroxy-2-carboxylate + Hydrogen peroxide (R04221, EC 1.4.3.3). Catalysed by D-amino-acid oxidase: 131259678.
  D-Ornithine => 5-Amino-2-oxopentanoic acid. D-Ornithine + H2O + Oxygen <=> 5-Amino-2-oxopentanoic acid + Ammonia + Hydrogen peroxide (R02457, EC 1.4.3.3). Catalysed by D-amino-acid oxidase: 131259678.
  D-Arginine => 5-Guanidino-2-oxopentanoate. D-Arginine + H2O + Oxygen <=> 5-Guanidino-2-oxopentanoate + Ammonia + Hydrogen peroxide (R02923, EC 1.4.3.3). Catalysed by D-amino-acid oxidase: 131259678.
  D-Aspartate => Oxaloacetate. D-Aspartate + H2O + Oxygen <=> Oxaloacetate + Ammonia + Hydrogen peroxide (R00359, EC 1.4.3.1). Catalysed by D-aspartate oxidase: Daao1 (131265423).
  D-Glutamine => D-Glutamate. D-Glutamine + H2O <=> D-Glutamate + Ammonia (R01579, EC 3.5.1.2). Catalysed by glutaminase: GLS (131272442).
  D-Proline => 1-Pyrroline-2-carboxylate. D-Proline + Oxygen <=> 1-Pyrroline-2-carboxylate + Hydrogen peroxide (R02894, EC 1.4.3.3). Catalysed by D-amino-acid oxidase: 131259678.
